CDP-diacylglycerol biosynthesis in Cucurbita moschata

Class: Phospholipid metabolism. Proteins placed by automatic annotation (unreviewed entries).

Sub-pathway: CDP-diacylglycerol from sn-glycerol 3-phosphate
Step 1 of 3: glycerol-3-phosphate 1-O-acyltransferase (EC 2.3.1.15). Genes: LOC111437394 (A0A6J1ESL7), LOC111464113 (A0A6J1HJH7)
  sn-glycerol 3-phosphate + an acyl-CoA = a 1-acyl-sn-glycero-3-phosphate + CoA [RHEA:15325]
Step 2 of 3: 1-acylglycerol-3-phosphate O-acyltransferase (EC 2.3.1.51). Genes: LOC111434628 (A0A6J1EID9), LOC111437804 (A0A6J1EU85), LOC111442191 (A0A6J1F4W5), LOC111452810 (A0A6J1GC73), LOC111453977 (A0A6J1GGD0), LOC111462559 (A0A6J1HBF6)
  a 1-acyl-sn-glycero-3-phosphate + an acyl-CoA = a 1,2-diacyl-sn-glycero-3-phosphate + CoA [RHEA:19709]
Step 3 of 3: phosphatidate cytidylyltransferase (EC 2.7.7.41). Genes: LOC111434215 (A0A6J1EGZ9), LOC111433921 (A0A6J1EJN9), LOC111439319 (A0A6J1EXW2), LOC111453625 (A0A6J1GF61), LOC111460415 (A0A6J1H4I2)
  a 1,2-diacyl-sn-glycero-3-phosphate + CTP + H(+) = a CDP-1,2-diacyl-sn-glycerol + diphosphate [RHEA:16229]

Not placed at a step:
Other members. Genes: LOC111433652 (A0A6J1EF70)
